stearate biosynthesis II (bacteria and plants)

Organism: Zea mays B97
Source: MaizeGDB_E2P2_B97 E2P2 pathway table (computationally predicted pathway/genome database)

Identifier: PWY-5989
Synonyms: stearic acid biosynthesis
Pathway class: Stearate Biosynthesis
Linked pathways: a palmitoyl-[acp] -> palmitate biosynthesis II (bacteria and plants); palmitate -> palmitate biosynthesis II (bacteria and plants)
Evidence in the reference record: computational

Summary (from the reference record of this pathway):
Stearate is a saturated fatty acid that occurs in many animal and vegetable fats and oils. It is an important constituent of milk fats, lard, and cocoa and shea butters. Stearate was first described by Michel Eugene Chevreul in 1823, and its name comes from Greek for "hard fat", reflecting the fact that stearate forms a waxy solid. In plants elongation to stearate appears to continue via [acp]-bound intermediates, and stearoyl-[acp] has been detected in many species [PMID 4831331]. The elongation from palmitoyl-[acp] to stearoyl-[acp] is catalyzed by KASII (beta-ketoacyl-[acp] synthase II). Stearoyl-[acp] can be hydrolyzed by acyl-ACP thioesterase enzymes, in which case the free fatty acids are exported to the cytosol [PMID 7734968]. A second route involves acyl-ACP desaturase enzymes, which introduce a double bond in the 9 position of stearoyl-[acp] to generate oleoyl-[acp] (see oleate biosynthesis I (plants)). Since the activity of the desaturase enzymes is often very high, oleate is often the main product of intraplastidial fatty acid synthesis [PMID 8652653].

Reaction steps:
1. a palmitoyl-[acp] + malonyl-CoA + H+ => a 3-oxooctadecanoyl-[acp] + CO2 + coenzyme A (EC 2.3.1.41; RXN-9632)
   enzyme: beta-ketoacyl-[acyl-carrier-protein] synthase I, encoded by Zm00018ab245740, Zm00018ab292230, Zm00018ab391800
2. a 3-oxooctadecanoyl-[acp] + NADPH + H+ => a (3R)-3-hydroxyoctadecanoyl-[acp] + NADP+ (EC 1.1.1.100; RXN-9633)
   no enzyme is linked to this step in the database
3. a (3R)-3-hydroxyoctadecanoyl-[acp] => a (2E)-octadec-2-enoyl-[acp] + H2O (EC 4.2.1.59; RXN-9634)
   no enzyme is linked to this step in the database
4. a (2E)-octadec-2-enoyl-[acp] + NADH + H+ => a stearoyl-[acp] + NAD+ (EC 1.3.1.9; RXN-9635)
   enzyme: enoyl-[acyl-carrier-protein] reductase (NADH), encoded by Zm00018ab009350, Zm00018ab029880, Zm00018ab035670, Zm00018ab182390, Zm00018ab323260
5. a stearoyl-[acp] + H2O => stearate + a soluble [acyl-carrier protein] + H+ (EC 3.1.2.14; RXN-9548)
   enzyme: oleoyl-[acyl-carrier-protein] hydrolase, encoded by Zm00018ab024410, Zm00018ab024420, Zm00018ab097250, Zm00018ab104920, Zm00018ab192890, Zm00018ab283540, Zm00018ab290550, Zm00018ab315970, Zm00018ab332880, Zm00018ab333180, Zm00018ab395240, Zm00018ab403770, Zm00018ab454610, Zm00018ab454620
6. stearate + coenzyme A + ATP => stearoyl-CoA + AMP + diphosphate (EC 6.2.1.3; RXN-16380)
   enzyme: long-chain-fatty-acid--CoA ligase, encoded by Zm00018ab085230, Zm00018ab096150, Zm00018ab122200, Zm00018ab157380, Zm00018ab161810, Zm00018ab161970, Zm00018ab163380, Zm00018ab203550, Zm00018ab204310, Zm00018ab208570, Zm00018ab209640, Zm00018ab394360, Zm00018ab423900, Zm00018ab427150, Zm00018ab431250, Zm00018ab437580, Zm00018ab455500

Genes (39): Zm00018ab245740, Zm00018ab292230, Zm00018ab391800, Zm00018ab009350, Zm00018ab029880, Zm00018ab035670, Zm00018ab182390, Zm00018ab323260, Zm00018ab024410, Zm00018ab024420, Zm00018ab097250, Zm00018ab104920, Zm00018ab192890, Zm00018ab283540, Zm00018ab290550, Zm00018ab315970, Zm00018ab332880, Zm00018ab333180, Zm00018ab395240, Zm00018ab403770, Zm00018ab454610, Zm00018ab454620, Zm00018ab085230, Zm00018ab096150, Zm00018ab122200, Zm00018ab157380, Zm00018ab161810, Zm00018ab161970, Zm00018ab163380, Zm00018ab203550, Zm00018ab204310, Zm00018ab208570, Zm00018ab209640, Zm00018ab394360, Zm00018ab423900, Zm00018ab427150, Zm00018ab431250, Zm00018ab437580, Zm00018ab455500
